L-tyrosine biosynthesis in Vibrio ruber DSM 16370

Class: Amino-acid biosynthesis. Proteins placed by automatic annotation (unreviewed entries).

Sub-pathway: (4-hydroxyphenyl)pyruvate from prephenate (NAD(+) route)
Step 1 of 1: prephenate dehydrogenase (EC 1.3.1.12); chorismate mutase (EC 5.4.99.5). Genes: tyrA (VR7878_00508, A0A1R4LBR5)
  prephenate + NAD(+) = 3-(4-hydroxyphenyl)pyruvate + CO2 + NADH [RHEA:13869]
  chorismate = prephenate [RHEA:13897]
